Glutathione biosynthesis in Acetobacterium woodii DSM 1030

Class: Sulfur metabolism. Proteins placed by automatic annotation (unreviewed entries).

Sub-pathway: glutathione from L-cysteine and L-glutamate
Step 1 of 2: glutamate--cysteine ligase (EC 6.3.2.2). Genes: gshA (Awo_c22600, H6LCP7)
  L-cysteine + L-glutamate + ATP = gamma-L-glutamyl-L-cysteine + ADP + phosphate + H(+) [RHEA:13285]
